MapMan bin: Chromatin organisation > DNA methylation > RNA-independent DNA methylation > DNA methyltransferase (MET)
Species: Magnolia biondii
Database: MapMan bin assignment (PLAZA 5.0)
Identifier: 12.5.2.2
Parent bin: Chromatin organisation > DNA methylation > RNA-independent DNA methylation

Genes assigned to this bin (2):
- MBI03_g20877_MAGBIO
- MBI14_g24730_MAGBIO
